Organism: Sorghum bicolor
Source: SorghumCyc 1.0.1 (computationally predicted pathway/genome database)

Steps:
1. D-pinitol + galactinol => galactopinitol A + myo-inositol (EC 2.4.1.-)
   enzyme: galactosyltransferase family, putative, expressed, encoded by Sb10g027290.1 (SB10G027290.1), Sb10g008170.1 (SB10G008170.1), Sb10g005160.1 (SB10G005160.1), Sb10g005140.1 (SB10G005140.1), Sb09g021080.1 (SB09G021080.1), Sb08g021480.1 (SB08G021480.1), Sb08g021470.1 (SB08G021470.1), Sb07g019420.1 (SB07G019420.1), Sb07g002630.1 (SB07G002630.1), Sb07g001590.1 (SB07G001590.1), Sb04g023900.1 (SB04G023900.1), Sb04g023470.1 (SB04G023470.1), Sb04g004400.1 (SB04G004400.1), Sb03g041540.1 (SB03G041540.1), Sb03g013300.1 (SB03G013300.1), Sb02g026360.1 (SB02G026360.1), Sb02g005800.2 (SB02G005800.2), Sb02g005800.1 (SB02G005800.1), Sb02g005780.1 (SB02G005780.1), Sb01g015960.1 (SB01G015960.1), Sb01g011450.1 (SB01G011450.1), Sb01g004660.1 (SB01G004660.1), Sb01g004630.1 (SB01G004630.1)
2. galactopinitol A + galactinol => ciceritol + myo-inositol (EC 2.4.1.-)
   no enzyme is linked to this step in the database
3. D-pinitol + galactinol => galactopinitol B + myo-inositol (EC 2.4.1.-)
   no enzyme is linked to this step in the database
4. D-ononitol + galactinol => D-galactosylononitol + myo-inositol (EC 2.4.1.-)
   enzyme: galactosyltransferase family, putative, expressed, encoded by Sb10g027290.1 (SB10G027290.1), Sb10g008170.1 (SB10G008170.1), Sb10g005160.1 (SB10G005160.1), Sb10g005140.1 (SB10G005140.1), Sb09g021080.1 (SB09G021080.1), Sb08g021480.1 (SB08G021480.1), Sb08g021470.1 (SB08G021470.1), Sb07g019420.1 (SB07G019420.1), Sb07g002630.1 (SB07G002630.1), Sb07g001590.1 (SB07G001590.1), Sb04g023900.1 (SB04G023900.1), Sb04g023470.1 (SB04G023470.1), Sb04g004400.1 (SB04G004400.1), Sb03g041540.1 (SB03G041540.1), Sb03g013300.1 (SB03G013300.1), Sb02g026360.1 (SB02G026360.1), Sb02g005800.2 (SB02G005800.2), Sb02g005800.1 (SB02G005800.1), Sb02g005780.1 (SB02G005780.1), Sb01g015960.1 (SB01G015960.1), Sb01g011450.1 (SB01G011450.1), Sb01g004660.1 (SB01G004660.1), Sb01g004630.1 (SB01G004630.1)

Genes (23): Sb10g027290.1, Sb10g008170.1, Sb10g005160.1, Sb10g005140.1, Sb09g021080.1, Sb08g021480.1, Sb08g021470.1, Sb07g019420.1, Sb07g002630.1, Sb07g001590.1, Sb04g023900.1, Sb04g023470.1, Sb04g004400.1, Sb03g041540.1, Sb03g013300.1, Sb02g026360.1, Sb02g005800.2, Sb02g005800.1, Sb02g005780.1, Sb01g015960.1, Sb01g011450.1, Sb01g004660.1, Sb01g004630.1

The pathway described above is: galactosylcyclitol biosynthesis

Identifier: PWY-5338
Pathway class: Cyclitols
Expected taxonomic range: Fabaceae
Evidence: computational
